Serratia sp. JSRIV001
=====================

Carbohydrate-active enzymes of this genome, by CAZy family (locus or protein name [GenBank protein]).
Taxonomy ID: 2831893
Lineage: cellular organisms; Bacteria; Pseudomonadati; Pseudomonadota; Gammaproteobacteria; Enterobacterales; Yersiniaceae; Serratia; unclassified Serratia (in: enterobacteria)
Glycoside Hydrolases (GH) in 55 proteins; GlycosylTransferases (GT) in 47 proteins; Polysaccharide Lyases (PL) in 3 proteins; Carbohydrate Esterases (CE) in 2 proteins; Carbohydrate-Binding Modules (CBM) in 10 proteins

GH1
  KGP17_13275 [UAN48422.1]
  KGP17_12315 [UAN48250.1]
  KGP17_02435 [UAN46434.1]
  KGP17_00630 (AscB) [UAN46114.1]
  KGP17_00115 [UAN46017.1]
GH2
  KGP17_10955 [UAN48001.1]
  KGP17_10940 (EbgA) [UAN47998.1]
GH3
  KGP17_06830 [UAN47243.1]
  KGP17_13005 [UAN48371.1]
  KGP17_10795 (NagZ) [UAN47969.1]
  KGP17_02550 [UAN46456.1]
  KGP17_08040 (BglX) [UAN47464.1]
GH4
  KGP17_25430 [UAN45666.1]
  KGP17_17115 [UAN44180.1]
GH8
  KGP17_00735 (BcsZ) [UAN48455.1]
  KGP17_08375 [UAN48522.1]
GH13
  KGP17_02555 (TreC) [UAN46457.1]
  KGP17_08105 (AmyA) [UAN47477.1]
  KGP17_00065 [UAN46008.1]
GH18
  KGP17_14200 [UAN43655.1]
GH20
  KGP17_02575 [UAN46461.1]
  KGP17_07380 [UAN47343.1]
GH23
  KGP17_03470 (SltY) [UAN48473.1]
  KGP17_11685 [UAN48134.1]
  KGP17_20185 (MltF) [UAN44734.1]
  KGP17_22310 (MltC) [UAN45124.1]
  KGP17_23460 [UAN45301.1]
GH23+CBM50+CBM50
  KGP17_05050 (MltD) [UAN46916.1]
GH24
  KGP17_05610 [UAN47021.1]
  KGP17_04910 [UAN46894.1]
  KGP17_17580 [UAN44264.1]
GH28
  KGP17_12725 [UAN48325.1]
  KGP17_02680 [UAN46481.1]
GH31
  KGP17_20765 [UAN44842.1]
  KGP17_19900 [UAN44680.1]
GH32
  KGP17_08435 [UAN47534.1]
GH36
  KGP17_00100 [UAN46014.1]
GH38
  KGP17_03200 (MngB) [UAN46580.1]
GH73
  KGP17_16420 (FlgJ) [UAN44056.1]
GH77
  KGP17_25640 (MalQ) [UAN45707.1]
GH102
  KGP17_21225 (MltA) [UAN44926.1]
GH103
  KGP17_04765 (MltB) [UAN46871.1]
  KGP17_14345 [UAN43682.1]
GH123
  KGP17_13305 [UAN48428.1]
GH171
  KGP17_06820 [UAN47241.1]
GH186
  KGP17_10540 [UAN47920.1]
GHnc
  KGP17_27400 [UAN48843.1]
  KGP17_15810 [UAN43944.1]
  KGP17_10720 (MltG) [UAN47956.1]
GT2
  KGP17_10545 (MdoH) [UAN47921.1]
  KGP17_09085 [UAN47655.1]
  KGP17_08355 (BcsA) [UAN47522.1]
  KGP17_11790 (ArnC) [UAN48153.1]
  KGP17_17830 [UAN44310.1]
  KGP17_26545 [UAN45871.1]
  KGP17_15540 [UAN43898.1]
  KGP17_00725 (BcsA) [UAN46130.1]
  KGP17_19840 [UAN44670.1]
  KGP17_26585 [UAN45879.1]
GT4
  KGP17_08995 [UAN47637.1]
  KGP17_09075 [UAN47653.1]
  KGP17_09000 [UAN47638.1]
  KGP17_26570 [UAN45876.1]
  KGP17_26535 [UAN45869.1]
  KGP17_26565 [UAN45875.1]
GT5
  KGP17_25700 (GlgA) [UAN45718.1]
GT9
  KGP17_09925 (RfaQ) [UAN47812.1]
  KGP17_26530 (RfaC) [UAN45868.1]
  KGP17_26550 [UAN45872.1]
  KGP17_26575 [UAN45877.1]
  KGP17_26560 (RfaQ) [UAN45874.1]
  KGP17_15925 (RfaQ) [UAN43966.1]
  KGP17_26525 (RfaF) [UAN45867.1]
  KGP17_15915 (fragment) [UAN43964.1]
GT19
  KGP17_21035 (LpxB) [UAN44891.1]
GT26
  KGP17_00850 (RffM) [UAN46152.1]
GT28
  KGP17_03885 (MurG) [UAN46707.1]
GT30
  KGP17_26580 (WaaA) [UAN45878.1]
GT35
  KGP17_25645 (MalP) [UAN45708.1]
  KGP17_14815 [UAN43767.1]
  KGP17_25695 (GlgP) [UAN45717.1]
GT51
  KGP17_24065 (MtgA) [UAN45412.1]
  KGP17_25530 (MrcA) [UAN45686.1]
  KGP17_21930 (MrcB) [UAN45054.1]
  KGP17_21145 (PbpC) [UAN44912.1]
GT56
  KGP17_00840 [UAN46150.1]
GT83
  KGP17_11805 (ArnT) [UAN48155.1]
GT84+GH189+GH94
  KGP17_18160 [UAN44369.1]
GT119
  KGP17_03880 (FtsW) [UAN46706.1]
  KGP17_07135 (MrdB) [UAN47300.1]
GT120
  KGP17_00845 (WzyE) [UAN46151.1]
GT121
  KGP17_26540 [UAN45870.1]
  KGP17_15920 [UAN43965.1]
  KGP17_09920 [UAN47811.1]
GTnc
  KGP17_09080 [UAN47654.1]
  KGP17_08985 [UAN47635.1]
PL9
  KGP17_18380 [UAN44411.1]
PL17
  KGP17_10265 (fragment) [UAN47872.1]
PL22
  KGP17_18390 [UAN44413.1]
CE9
  KGP17_07295 (NagA) [UAN47326.1]
CE11
  KGP17_03915 (LpxC) [UAN46713.1]
CBM34+GH13
  KGP17_05990 (MalZ) [UAN47088.1]
CBM41+CBM48+GH13
  KGP17_17950 (PulA) [UAN44332.1]
CBM48+GH13
  KGP17_25710 (GlgX) [UAN45720.1]
  KGP17_25715 (GlgB) [UAN45721.1]
CBM50
  KGP17_04400 (NlpD) [UAN46806.1]
  KGP17_16055 (LysM) [UAN43991.1]
  KGP17_14480 (MepM) [UAN43706.1]
CBM50+CBM50
  KGP17_01920 (AmiB) [UAN46338.1]